RNA polymerase - Microcystis sp. MC19
KEGG pathway miq03020
Organism: Microcystis sp. MC19 (Prokaryotes > Bacteria > Cyanobacteriota > Microcystis)
Derived from the reference map by orthology, which does not show that the pathway is active here.
Only part of this genome's gene assignments is listed here.
Class: Genetic Information Processing > Transcription

[Genes]
- B5D77_21805: DNA-directed RNA polymerase subunit beta'' [K03046; EC 2.7.7.6]
